Organism: Paenimyroides viscosum. Proteins placed by automatic annotation (unreviewed entries).

Sub-pathway: protein N(6)-(lipoyl)lysine from octanoyl-[acyl-carrier-protein]
Step 1 of 2: lipoyl(octanoyl) transferase (EC 2.3.1.181). Genes: lipB (EG242_12930, A0A3P1AQC6)
  octanoyl-[ACP] + L-lysyl-[protein] = N(6)-octanoyl-L-lysyl-[protein] + holo-[ACP] + H(+) [RHEA:17665]
Step 2 of 2: lipoyl synthase (EC 2.8.1.8). Genes: lipA (EG242_08290, A0A3P1B1J0)
  [[Fe-S] cluster scaffold protein carrying a second [4Fe-4S](2+) cluster] + N(6)-octanoyl-L-lysyl-[protein] + 2 oxidized [2Fe-2S]-[ferredoxin] + 2 S-adenosyl-L-methionine + 4 H(+) = [[Fe-S] cluster scaffold protein] + N(6)-[(R)-dihydrolipoyl]-L-lysyl-[protein] + 4 Fe(3+) + 2 hydrogen sulfide + 2 5'-deoxyadenosine + 2 L-methionine + 2 reduced [2Fe-2S]-[ferredoxin] [RHEA:16585]

Pathway: protein lipoylation via endogenous pathway (protein modification) in Paenimyroides viscosum.
